One subsystem of EMBL GEMs Paracoccus chinensis CGMCC 1 7655, a genome-scale metabolic model of Paracoccus chinensis CGMCC 1 7655: 4 reactions and 2 genes.
The model file names no subsystems; reactions are grouped by the subsystem or pathway that their identifiers have in BiGG, VMH, KEGG or MetaCyc, so a group may be only a fragment of its pathway.

reaction | equation | compartment | EC | gene rule | PMID
Allantoin transport in via proton symport | Allantoin [extracellular space] + H+ [extracellular space] <=> Allantoin [cytosol] + H+ [cytosol] | several | - | WP_090752316.1 | -
Deoxyadenosine kinase | ATP + Deoxyadenosine => ADP + DAMP + H+ | cytosol | 2.7.1.76 | - | -
Deoxyguanosine kinase | ATP + Deoxyguanosine => ADP + DGMP + H+ | cytosol | 2.7.1.113, 2.7.1.145, 2.7.1.74 | - | -
Gnnuc | Guanosine + H2O => Guanine + D-Ribose | cytosol | 3.2.2.8 | WP_090755876.1 | -

Genes: WP_090752316.1, WP_090755876.1

Subsystem: Purine metabolism